NADH dehydrogenase in Zunongwangia profunda SM-A87

Genome GCF_000023465.1 (Bacteroidota); 1 of 15 orthologous groups present.

- NuoL, Membrane H+-translocase/NADH:ubiquinone oxidoreductase subunit 5 (chain L)/Multisubunit Na+/H+ antiporter, MnhA subunit (COG1009; EC 7.1.1.2): ZPR_RS13875 (WP_233421303.1, 476 aa), ZPR_RS21360 (WP_013073871.1, 770 aa)
Not found in this genome: NuoB (COG0377), NuoD (COG0649), NuoK (COG0713), NuoA (COG0838), NuoJ (COG0839), NuoC (COG0852), NuoH (COG1005), NuoN (COG1007), NuoM (COG1008), NuoG (COG1034), NuoI (COG1143), NuoF (COG1894), NuoE (COG1905), NDUFA12 (COG3761)
